A KEGG organism pathway
Organism: Nymphaea colorata (blue-petal water lily) (Eukaryotes > Plants > Basal angiosperms > Water-lily family)
Derived from the reference map by orthology, which does not show that the pathway is active here.

## Reactions
- GM1 => GM2. GM1 + H2O <=> GM2 + D-Galactose (R06010, EC 3.2.1.23). Catalysed by beta-galactosidase: 116256817.
- GM2 => GM3. GM2 + H2O <=> GM3 + N-Acetyl-D-galactosamine (R06004, EC 3.2.1.52). Catalysed by hexosaminidase: 116256204, 116245495, 116245496, 116268047, 116258719.

This pathway is Glycosphingolipid biosynthesis - ganglio series - Nymphaea colorata (blue-petal water lily).
KEGG pathway ncol00604
Class: Metabolism > Glycan biosynthesis and metabolism
